Organism: Cyanidioschyzon merolae

Inferred computationally, by protein orthology, from the curated rice pathway; names of forms and residue numbers follow that pathway's proteins.

Steps:

Step 1. IMP dehydrogenase
Inputs: H2O + NAD+ [peroxisomal matrix] + IMP [peroxisomal matrix]
Outputs: NADH [peroxisomal matrix] + XMP [peroxisomal matrix]
Catalyst: CYME_CML243C [peroxisomal matrix], IMP dehydrogenase activity (EC 1.1.1.205)
Where:
  XMP = 5'-xanthylate(2-)

Members (1): CYME_CML243C

Name of the pathway: Ureide biosynthesis
Plant Reactome R-CME-1119407; GO: ureide biosynthetic process (GO:0010137)

Parent pathway: Nucleotide metabolism